Styrene degradation - Rhodanobacter thiooxydans
KEGG pathway rth00643
Organism: Rhodanobacter thiooxydans (Prokaryotes > Bacteria > other Gammaproteobacteria > Rhodanobacter)
Projected from a reference pathway through KEGG orthologs, so not all of it need apply to this organism.
Class: Metabolism > Xenobiotics biodegradation and metabolism

Reactions
* Homogentisate => 4-Maleylacetoacetate. Homogentisate + Oxygen <=> 4-Maleylacetoacetate (R02519, EC 1.13.11.5). Catalysed by homogentisate 1,2-dioxygenase: hmgA (LRK53_17210).
* 4-Maleylacetoacetate <=> 4-Fumarylacetoacetate (R03181, EC 5.2.1.2). Catalysed by maleylacetoacetate isomerase: maiA (LRK53_04290).
* 4-Fumarylacetoacetate => Fumarate + Acetoacetate. Acetoacetate + Fumarate <=> 4-Fumarylacetoacetate + H2O (R01364, EC 3.7.1.2). Catalysed by fumarylacetoacetate (FAA) hydrolase: LRK53_17205.
* 3-Vinylcatechol => 2-Hydroxy-6-oxoocta-2,4,7-trienoate. 3-Vinylcatechol + Oxygen <=> 2-Hydroxy-6-oxoocta-2,4,7-trienoate (R05404, EC 1.13.11.2). Catalysed by catechol 2,3-dioxygenase: LRK53_10255.
* 2-Hydroxy-6-oxoocta-2,4,7-trienoate => Acrylic acid + 2-Hydroxy-2,4-pentadienoate. 2-Hydroxy-6-oxoocta-2,4,7-trienoate + H2O <=> 2-Hydroxy-2,4-pentadienoate + Acrylic acid (R05362, EC 3.7.1.9). Catalysed by 2-hydroxymuconate-semialdehyde hydrolase: LRK53_10270.
